Malonyl-CoA biosynthesis in Actinomadura syzygii

Class: Lipid metabolism. Proteins placed by automatic annotation (unreviewed entries).

Sub-pathway: malonyl-CoA from acetyl-CoA
Step 1 of 1: acetyl-CoA carboxytransferase (EC 2.1.3.15). Genes: accA (FXF65_11575, A0A5D0UC57)
  N(6)-carboxybiotinyl-L-lysyl-[protein] + acetyl-CoA = N(6)-biotinyl-L-lysyl-[protein] + malonyl-CoA [RHEA:54728]
